V-Type ATP synthase (vacuolar) in Capsella rubella

Organism: Capsella rubella. PlantSEED functional roles with their genes and reactions; genes were assigned by protein similarity to curated Arabidopsis enzymes.

V-type ATP synthase subunit A (EC 3.6.3.14)
  genes: Carubv10019973m
  ADP [inside] + Phosphate [inside] + 4 H+ [outside] <=> H2O [inside] + ATP [inside] + 3 H+ [inside]
V-type ATP synthase subunit B (EC 3.6.3.14)
  genes: Carubv10020204m, Carubv10006779m, Carubv10008979m
  ADP [inside] + Phosphate [inside] + 4 H+ [outside] <=> H2O [inside] + ATP [inside] + 3 H+ [inside]
V-type ATP synthase subunit C (EC 3.6.3.14)
  genes: Carubv10009467m
  ADP [inside] + Phosphate [inside] + 4 H+ [outside] <=> H2O [inside] + ATP [inside] + 3 H+ [inside]
V-type ATP synthase subunit D (EC 3.6.3.14)
  genes: Carubv10017860m
  ADP [inside] + Phosphate [inside] + 4 H+ [outside] <=> H2O [inside] + ATP [inside] + 3 H+ [inside]
V-type ATP synthase subunit E (EC 3.6.3.14)
  genes: Carubv10015874m, Carubv10001881m, Carubv10020883m
  ADP [inside] + Phosphate [inside] + 4 H+ [outside] <=> H2O [inside] + ATP [inside] + 3 H+ [inside]
V-type ATP synthase subunit F (EC 3.6.3.14)
  genes: Carubv10002255m
  ADP [inside] + Phosphate [inside] + 4 H+ [outside] <=> H2O [inside] + ATP [inside] + 3 H+ [inside]
V-type ATP synthase subunit G (EC 3.6.3.14)
  genes: Carubv10006073m, Carubv10014969m, Carubv10007417m
  ADP [inside] + Phosphate [inside] + 4 H+ [outside] <=> H2O [inside] + ATP [inside] + 3 H+ [inside]
V-type ATP synthase subunit H (EC 3.6.3.14)
  genes: Carubv10004791m, Carubv10018928m
  ADP [inside] + Phosphate [inside] + 4 H+ [outside] <=> H2O [inside] + ATP [inside] + 3 H+ [inside]

Class: Energy; Nucleic acids